EMBL GEMs Nakamurella lactea DSM 19367: Galactose metabolism
Organism: Nakamurella lactea DSM 19367
3 reactions and 2 genes.
The model file names no subsystems; reactions are grouped by the subsystem or pathway that their identifiers have in BiGG, VMH, KEGG or MetaCyc, so a group may be only a fragment of its pathway.

1. Raffinose galactohydrolase, EC 3.2.1.22
   H2O + Raffinose -> D-Galactose + Sucrose  (cytosol)
   Genes: WP_051265457.1

2. Beta-glucuronidase (tryptophanyl)
   H2O + Tryptophanyl-beta-D-glucuronide -> D-Glucuronate + H+ + L-Tryptophan  (cytosol)
   Genes: WP_029136270.1

3. Glucuronosyltransferase (tryptophanyl)
   L-Tryptophan + UDP-D-glucuronate <-> UDP + Tryptophanyl-beta-D-glucuronide  (cytosol)